Linoleic acid metabolism in Cryptococcus neoformans
Subsystem of Cryptococcus neoformans var. grubii H99 (sysyboom/iCNG99), a genome-scale metabolic model of Cryptococcus neoformans. It holds 6 reactions and 2 genes.

reaction | equation | compartment | EC | gene rule | PMID
rxn04861 | Oxygen + NADPH + Linoleate + H+ => NADP+ + H2O + 9(10)-EpOME | cytoplasm | 1.14.14.1, 1.14.14.- | CNAG_04029 or CNAG_05842 | -
rxn04862 | Oxygen + NADPH + Linoleate + H+ => NADP+ + H2O + 12(13)-EpOME | cytoplasm | 1.14.14.1, 1.14.14.- | CNAG_04029 or CNAG_05842 | -
rxn04861 | Oxygen + NADPH + Linoleate + H+ => NADP+ + H2O + 9(10)-EpOME | endoplasmic reticulum | 1.14.14.1, 1.14.14.- | CNAG_04029 or CNAG_05842 | -
rxn04862 | Oxygen + NADPH + Linoleate + H+ => NADP+ + H2O + 12(13)-EpOME | endoplasmic reticulum | 1.14.14.1, 1.14.14.- | CNAG_04029 or CNAG_05842 | -
rxn04861 | Oxygen + NADPH + Linoleate + H+ => NADP+ + H2O + 9(10)-EpOME | extracellular | 1.14.14.1, 1.14.14.- | CNAG_04029 or CNAG_05842 | -
rxn04862 | Oxygen + NADPH + Linoleate + H+ => NADP+ + H2O + 12(13)-EpOME | extracellular | 1.14.14.1, 1.14.14.- | CNAG_04029 or CNAG_05842 | -